One subsystem of EMBL GEMs Leptolyngbya valderiana BDU 20041, a genome-scale metabolic model of Leptolyngbya valderiana BDU 20041: 4 reactions and 4 genes.
The model file names no subsystems; reactions are grouped by the subsystem or pathway that their identifiers have in BiGG, VMH, KEGG or MetaCyc, so a group may be only a fragment of its pathway.

1. Glycerol-3-phosphate dehydrogenase (FAD), EC 1.1.99.5
   FAD + Glycerol 3-phosphate -> Dihydroxyacetone phosphate + FADH2  (cytosol)
   Genes: WP_063716079.1

2. Inositol 2-dehydrogenase, EC 1.1.1.18
   Myo-Inositol + NAD+ -> H+ + NADH + 2-Inosose  (cytosol)
   Genes: WP_063714853.1

3. 3-oxoacid CoA-transferase (Succinyl-CoA: acetoacetate), EC 2.8.3.5
   Acetoacetate + Succinyl-CoA -> Acetoacetyl-CoA + Succinate  (cytosol)
   Genes: WP_063714548.1

4. Pyruvate,phosphate dikinase., EC 2.7.9.1
   ATP + Phosphate + Pyruvate -> AMP + H+ + Phosphoenolpyruvate + Diphosphate  (cytosol)
   Genes: WP_063716921.1

Subsystem: Central Metabolism